Tyrosine, Tryptophan, and Phenylalanine Metabolism in Gynuella sunshinyii YC6258
Subsystem of EMBL GEMs Gynuella sunshinyii YC6258, a genome-scale metabolic model of Gynuella sunshinyii YC6258. It holds 22 reactions and 26 genes.
The model file names no subsystems; reactions are grouped by the subsystem or pathway that their identifiers have in BiGG, VMH, KEGG or MetaCyc, so a group may be only a fragment of its pathway.

- D-Erythrose 4-phosphate + H2O + Phosphoenolpyruvate -> 2-Dehydro-3-deoxy-D-arabino-heptonate 7-phosphate + Phosphate in the cytosol. 3-deoxy-D-arabino-heptulosonate 7-phosphate synthetase (EC 2.5.1.54), encoded by WP_044617658.1 or WP_044618101.1.
- 2-Dehydro-3-deoxy-D-arabino-heptonate 7-phosphate -> 3-Dehydroquinate + Phosphate in the cytosol. 3-dehydroquinate synthase (EC 4.2.3.4), encoded by WP_044616000.1.
- 3-Dehydroquinate -> 3-Dehydroshikimate + H2O in the cytosol. 3-dehydroquinate dehydratase, irreversible (EC 4.2.1.10), encoded by WP_044616941.1.
- 3-Dehydroshikimate + H+ + NADPH <-> NADP+ + Shikimate in the cytosol. Shikimate dehydrogenase (EC 1.1.1.282), encoded by WP_044615662.1 or WP_052830132.1.
- ATP + Shikimate -> ADP + H+ + Shikimate 5-phosphate in the cytosol. Shikimate kinase (EC 2.7.1.71), encoded by WP_044615999.1.
- Phosphoenolpyruvate + Shikimate 5-phosphate <-> 5-O-(1-Carboxyvinyl)-3-phosphoshikimate + Phosphate in the cytosol. 3-phosphoshikimate 1-carboxyvinyltransferase (EC 2.5.1.19), encoded by WP_044616946.1 or WP_044618451.1.
- 5-O-(1-Carboxyvinyl)-3-phosphoshikimate -> Chorismate + Phosphate in the cytosol. Chorismate synthase (EC 4.2.3.5), encoded by WP_044617533.1.
- Chorismate + L-Glutamine -> Anthranilate + L-Glutamate + H+ + Pyruvate in the cytosol. Anthranilate synthase (EC 4.1.3.27), encoded by WP_044618404.1 or WP_044620228.1 or (WP_044618404.1 and WP_044620228.1).
- Anthranilate + 5-Phospho-alpha-D-ribose 1-diphosphate -> Diphosphate + N-(5-Phospho-D-ribosyl)anthranilate in the cytosol. Anthranilate phosphoribosyltransferase (EC 2.4.2.18), encoded by WP_044617977.1 or WP_044618404.1 or WP_044618407.1 or WP_044620228.1.
- N-(5-Phospho-D-ribosyl)anthranilate -> 1-(2-Carboxyphenylamino)-1-deoxy-D-ribulose 5-phosphate in the cytosol. Phosphoribosylanthranilate isomerase (irreversible) (EC 5.3.1.24), encoded by WP_044617397.1.
- 1-(2-Carboxyphenylamino)-1-deoxy-D-ribulose 5-phosphate + H+ -> C'-(3-Indolyl)-glycerol 3-phosphate + CO2 + H2O in the cytosol. Indole-3-glycerol-phosphate synthase (EC 4.1.1.48), encoded by WP_044618404.1 or WP_044618408.1.
- C'-(3-Indolyl)-glycerol 3-phosphate + L-Serine -> Glyceraldehyde 3-phosphate + H2O + L-Tryptophan in the cytosol. Tryptophan synthase (indoleglycerol phosphate) (EC 4.2.1.20), encoded by WP_044617398.1 and WP_044617399.1.
- H2O + L-Tryptophan <-> Indole + Ammonium + Pyruvate in the cytosol. Tryptophanase (L-tryptophan) (EC 4.1.99.1), encoded by WP_044616604.1.
- Indole + L-Serine -> H2O + L-Tryptophan in the cytosol. Tryptophan synthase (indole) (EC 4.2.1.20), encoded by WP_044617398.1.
- C'-(3-Indolyl)-glycerol 3-phosphate -> Glyceraldehyde 3-phosphate + Indole in the cytosol. Tryptophan synthase (indoleglycerol phosphate) (EC 4.2.1.20), encoded by WP_044617399.1.
- 2-Oxoglutarate + L-Phenylalanine <-> L-Glutamate + Phenylpyruvate in the cytosol. Phenylalanine transaminase (EC 2.6.1.9), encoded by WP_044617623.1 or WP_044618310.1 or WP_044618452.1 or WP_044618496.1 or WP_044619277.1 or WP_082070940.1.
- 2-Oxoglutarate + L-Tyrosine <-> 3-(4-Hydroxyphenyl)pyruvate + L-Glutamate in the cytosol. Tyrosine transaminase (EC 2.6.1.1, 2.6.1.5, 2.6.1.57), encoded by WP_044617623.1 or WP_044618310.1 or WP_044618452.1 or WP_044618496.1 or WP_044619277.1.
- 3-(4-Hydroxyphenyl)pyruvate + CoA + Ferredoxin (oxidized form 4:2) <-> CO2 + H+ + 4 Hydroxyphenylacetyl CoA C29H42N7O18P3S + Ferredoxin (reduced form 4:2) in the cytosol. Indolepyruvate ferredoxin oxidoreductase (hydroxyphenylpyvurate), no gene assigned.
- CoA + Phenylpyruvate + Ferredoxin (oxidized form 4:2) <-> CO2 + H+ + Phenylacetyl-CoA + Ferredoxin (reduced form 4:2) in the cytosol. Indolepyruvate ferredoxin oxidoreductase (phenylpyvurate), no gene assigned.
- Chorismate -> Prephenate in the cytosol. Chorismate mutase (EC 5.4.99.5), encoded by WP_044618453.1.
- NAD+ + Prephenate -> 3-(4-Hydroxyphenyl)pyruvate + CO2 + NADH in the cytosol. Prephenate dehydrogenase (EC 1.3.1.12), encoded by WP_044618451.1.
- H+ + Prephenate -> CO2 + H2O + Phenylpyruvate in the cytosol. Prephenate dehydratase (EC 4.2.1.91), encoded by WP_044618453.1.